Lipoic acid metabolism - Rhodococcus opacus PD630
KEGG pathway roa00785
Organism: Rhodococcus opacus PD630 (Prokaryotes > Bacteria > Actinomycetota > Rhodococcus)
Derived from the reference map by orthology, which does not show that the pathway is active here.
Class: Metabolism > Metabolism of cofactors and vitamins

[Pyruvate oxidation, pyruvate => acetyl-CoA (module M00307, complete in this genome)]
1) Pyruvate + Thiamin diphosphate => 2-(alpha-Hydroxyethyl)thiamine diphosphate. Pyruvate + Thiamin diphosphate <=> 2-(alpha-Hydroxyethyl)thiamine diphosphate + CO2 (R00014, EC 1.2.4.1). Catalysed by pyruvate dehydrogenase E1 component: Pd630_LPD05298, Pd630_LPD06794, Pd630_LPD07564.
2) 2-(alpha-Hydroxyethyl)thiamine diphosphate + Enzyme N6-(lipoyl)lysine <=> [Dihydrolipoyllysine-residue acetyltransferase] S-acetyldihydrolipoyllysine + Thiamin diphosphate (R03270, EC 1.2.4.1). Catalysed by pyruvate dehydrogenase E1 component: Pd630_LPD05298, Pd630_LPD06794, Pd630_LPD07564.
3) [Dihydrolipoyllysine-residue acetyltransferase] S-acetyldihydrolipoyllysine => Acetyl-CoA + Enzyme N6-(dihydrolipoyl)lysine. Acetyl-CoA + Enzyme N6-(dihydrolipoyl)lysine <=> CoA + [Dihydrolipoyllysine-residue acetyltransferase] S-acetyldihydrolipoyllysine (R02569, EC 2.3.1.12). Catalysed by pyruvate dehydrogenase E2 component (dihydrolipoyllysine-residue acetyltransferase): Pd630_LPD01805, Pd630_LPD05248.
* Alternative to steps 1-3: Pyruvate => Acetyl-CoA. Pyruvate + CoA + NAD+ <=> Acetyl-CoA + CO2 + NADH + H+ (R00209, EC 1.2.1.104). Catalysed by pyruvate dehydrogenase E1 component: Pd630_LPD05298, Pd630_LPD06794, Pd630_LPD07564; dihydrolipoyl dehydrogenase: Pd630_LPD01804, Pd630_LPD06320, Pd630_LPD07161, Pd630_LPD07578, Pd630_LPD07696, Pd630_LPD16176; pyruvate dehydrogenase E2 component (dihydrolipoyllysine-residue acetyltransferase): Pd630_LPD01805, Pd630_LPD05248.
4) Enzyme N6-(dihydrolipoyl)lysine <=> Enzyme N6-(lipoyl)lysine. Enzyme N6-(dihydrolipoyl)lysine + NAD+ <=> Enzyme N6-(lipoyl)lysine + NADH + H+ (R07618, EC 1.8.1.4). Catalysed by dihydrolipoyl dehydrogenase: Pd630_LPD01804, Pd630_LPD06320, Pd630_LPD07161, Pd630_LPD07578, Pd630_LPD07696, Pd630_LPD16176.

[Lipoic acid biosynthesis, plants and bacteria, octanoyl-ACP => dihydrolipoyl-E2/H (module M00881, complete in this genome)]
1) Octanoyl-[acp] => [Lipoyl-carrier protein E2]-N6-octanoyl-L-lysine. Octanoyl-[acp] + Lipoyl-carrier protein E2 <=> [Lipoyl-carrier protein E2]-N6-octanoyl-L-lysine + Acyl-carrier protein (R12427, EC 2.3.1.181). Catalysed by lipoyl(octanoyl) transferase: Pd630_LPD05250.
2) [Lipoyl-carrier protein E2]-N6-octanoyl-L-lysine => Enzyme N6-(dihydrolipoyl)lysine. [Lipoyl-carrier protein E2]-N6-octanoyl-L-lysine + [Fe-S] cluster scaffold protein carrying a [4Fe-4S]2+ cluster + 2 S-Adenosyl-L-methionine + 2 Reduced [2Fe-2S] ferredoxin + 8 H+ <=> Enzyme N6-(dihydrolipoyl)lysine + [Fe-S] cluster scaffold protein + 2 Hydrogen sulfide + 4 Fe2+ + 2 L-Methionine + 2 5'-Deoxyadenosine + 2 Oxidized [2Fe-2S] ferredoxin (R12423, EC 2.8.1.8). Catalysed by lipoyl synthase: Pd630_LPD01803, Pd630_LPD05251, Pd630_LPD07162.
3) From the substrate of step 1: Octanoyl-[acp] => [Glycine cleavage system H]-N6-octanoyl-L-lysine. Octanoyl-[acp] + Glycine cleavage system H <=> [Glycine cleavage system H]-N6-octanoyl-L-lysine + Acyl-carrier protein (R12428, EC 2.3.1.181). Catalysed by lipoyl(octanoyl) transferase: Pd630_LPD05250.
4) [Glycine cleavage system H]-N6-octanoyl-L-lysine => Dihydrolipoylprotein. [Glycine cleavage system H]-N6-octanoyl-L-lysine + [Fe-S] cluster scaffold protein carrying a [4Fe-4S]2+ cluster + 2 S-Adenosyl-L-methionine + 2 Reduced [2Fe-2S] ferredoxin + 8 H+ <=> Dihydrolipoylprotein + [Fe-S] cluster scaffold protein + 2 Hydrogen sulfide + 4 Fe2+ + 2 L-Methionine + 2 5'-Deoxyadenosine + 2 Oxidized [2Fe-2S] ferredoxin (R12424, EC 2.8.1.8). Catalysed by lipoyl synthase: Pd630_LPD01803, Pd630_LPD05251, Pd630_LPD07162.

[Glycine cleavage system (module M00621, complete in this genome)]
1) Glycine + Lipoylprotein <=> [Protein]-S8-aminomethyldihydrolipoyllysine + CO2 (R03425, EC 1.4.4.2). Catalysed by glycine cleavage system P protein (glycine dehydrogenase): Pd630_LPD04987, Pd630_LPD07163.
2) [Protein]-S8-aminomethyldihydrolipoyllysine + Tetrahydrofolate <=> Dihydrolipoylprotein + 5,10-Methylenetetrahydrofolate + Ammonia (R04125, EC 2.1.2.10). Catalysed by glycine cleavage system T protein (aminomethyltransferase): Pd630_LPD05245, Pd630_LPD07164.
3) Dihydrolipoylprotein <=> Lipoylprotein. Dihydrolipoylprotein + NAD+ <=> Lipoylprotein + NADH + H+ (R03815, EC 1.8.1.4). Catalysed by dihydrolipoyl dehydrogenase: Pd630_LPD01804, Pd630_LPD06320, Pd630_LPD07161, Pd630_LPD07578, Pd630_LPD07696, Pd630_LPD16176.
4) From the substrate of step 2: Glycine + Tetrahydrofolate => Ammonia + 5,10-Methylenetetrahydrofolate. Glycine + Tetrahydrofolate + NAD+ <=> 5,10-Methylenetetrahydrofolate + Ammonia + CO2 + NADH + H+ (R01221, EC 1.4.1.27). Catalysed by glycine cleavage system P protein (glycine dehydrogenase): Pd630_LPD04987, Pd630_LPD07163; dihydrolipoyl dehydrogenase: Pd630_LPD01804, Pd630_LPD06320, Pd630_LPD07161, Pd630_LPD07578, Pd630_LPD07696, Pd630_LPD16176; glycine cleavage system T protein (aminomethyltransferase): Pd630_LPD05245, Pd630_LPD07164; glycine cleavage system H protein: Pd630_LPD04992, Pd630_LPD05988, Pd630_LPD07165.

[Further reactions]
* Dihydrolipoylprotein => Enzyme N6-(dihydrolipoyl)lysine. Dihydrolipoylprotein + Lipoyl-carrier protein E2 <=> Glycine cleavage system H + Enzyme N6-(dihydrolipoyl)lysine (R12432, EC 2.3.1.204). Catalysed by lipoyl-[GcvH]:protein N-lipoyltransferase: Pd630_LPD04897.
* Links Enzyme N6-(dihydrolipoyl)lysine + 2-Methylpropanoyl-CoA and [Dihydrolipoyllysine-residue (2-methylpropanoyl)transferase] S-(2-methylpropanoyl)dihydrolipoyllysine. 2-Methylpropanoyl-CoA + Enzyme N6-(dihydrolipoyl)lysine <=> CoA + [Dihydrolipoyllysine-residue (2-methylpropanoyl)transferase] S-(2-methylpropanoyl)dihydrolipoyllysine (R02662, EC 2.3.1.168). Catalysed by 2-oxoisovalerate dehydrogenase E2 component (dihydrolipoyl transacylase): Pd630_LPD05717, Pd630_LPD07579, Pd630_LPD07697, Pd630_LPD16181.
* Links Enzyme N6-(dihydrolipoyl)lysine + (S)-2-Methylbutanoyl-CoA and [Dihydrolipoyllysine-residue (2-methylpropanoyl)transferase] S-(2-methylbutanoyl)dihydrolipoyllysine. (S)-2-Methylbutanoyl-CoA + Enzyme N6-(dihydrolipoyl)lysine <=> CoA + [Dihydrolipoyllysine-residue (2-methylpropanoyl)transferase] S-(2-methylbutanoyl)dihydrolipoyllysine (R03174, EC 2.3.1.168). Catalysed by 2-oxoisovalerate dehydrogenase E2 component (dihydrolipoyl transacylase): Pd630_LPD05717, Pd630_LPD07579, Pd630_LPD07697, Pd630_LPD16181.
* Links Enzyme N6-(dihydrolipoyl)lysine + 3-Methylbutanoyl-CoA and [Dihydrolipoyllysine-residue (2-methylpropanoyl)transferase] S-(3-methylbutanoyl)dihydrolipoyllysine. 3-Methylbutanoyl-CoA + Enzyme N6-(dihydrolipoyl)lysine <=> CoA + [Dihydrolipoyllysine-residue (2-methylpropanoyl)transferase] S-(3-methylbutanoyl)dihydrolipoyllysine (R04097, EC 2.3.1.168). Catalysed by 2-oxoisovalerate dehydrogenase E2 component (dihydrolipoyl transacylase): Pd630_LPD05717, Pd630_LPD07579, Pd630_LPD07697, Pd630_LPD16181.
* 2-Oxoglutarate + Thiamin diphosphate => 3-Carboxy-1-hydroxypropyl-ThPP. 2-Oxoglutarate + Thiamin diphosphate <=> 3-Carboxy-1-hydroxypropyl-ThPP + CO2 (R00621, EC 1.2.4.2). Catalysed by multifunctional 2-oxoglutarate metabolism enzyme: Pd630_LPD02650.
* 3-Carboxy-1-hydroxypropyl-ThPP + Enzyme N6-(lipoyl)lysine <=> [Dihydrolipoyllysine-residue succinyltransferase] S-succinyldihydrolipoyllysine + Thiamin diphosphate (R03316, EC 1.2.4.2). Catalysed by multifunctional 2-oxoglutarate metabolism enzyme: Pd630_LPD02650.
* Links Thiamin diphosphate + 3-Methyl-2-oxobutanoic acid and 2-Methyl-1-hydroxypropyl-ThPP. 3-Methyl-2-oxobutanoic acid + Thiamin diphosphate <=> 2-Methyl-1-hydroxypropyl-ThPP + CO2 (R07599, EC 1.2.4.4). Catalysed by 2-oxoisovalerate dehydrogenase E1 component subunit alpha: Pd630_LPD05715, Pd630_LPD07581, Pd630_LPD07699, Pd630_LPD16178; 2-oxoisovalerate dehydrogenase E1 component subunit beta: Pd630_LPD05716, Pd630_LPD07580, Pd630_LPD07698, Pd630_LPD16179; 2-oxoisovalerate dehydrogenase E1 component: Pd630_LPD04416, Pd630_LPD07558.
* Links 2-Methyl-1-hydroxypropyl-ThPP + Enzyme N6-(lipoyl)lysine and Thiamin diphosphate + [Dihydrolipoyllysine-residue (2-methylpropanoyl)transferase] S-(2-methylpropanoyl)dihydrolipoyllysine. 2-Methyl-1-hydroxypropyl-ThPP + Enzyme N6-(lipoyl)lysine <=> [Dihydrolipoyllysine-residue (2-methylpropanoyl)transferase] S-(2-methylpropanoyl)dihydrolipoyllysine + Thiamin diphosphate (R07600, EC 1.2.4.4). Catalysed by 2-oxoisovalerate dehydrogenase E1 component subunit alpha: Pd630_LPD05715, Pd630_LPD07581, Pd630_LPD07699, Pd630_LPD16178; 2-oxoisovalerate dehydrogenase E1 component subunit beta: Pd630_LPD05716, Pd630_LPD07580, Pd630_LPD07698, Pd630_LPD16179; 2-oxoisovalerate dehydrogenase E1 component: Pd630_LPD04416, Pd630_LPD07558.
* Links Thiamin diphosphate + 4-Methyl-2-oxopentanoate and 3-Methyl-1-hydroxybutyl-ThPP. 4-Methyl-2-oxopentanoate + Thiamin diphosphate <=> 3-Methyl-1-hydroxybutyl-ThPP + CO2 (R07601, EC 1.2.4.4). Catalysed by 2-oxoisovalerate dehydrogenase E1 component subunit alpha: Pd630_LPD05715, Pd630_LPD07581, Pd630_LPD07699, Pd630_LPD16178; 2-oxoisovalerate dehydrogenase E1 component subunit beta: Pd630_LPD05716, Pd630_LPD07580, Pd630_LPD07698, Pd630_LPD16179; 2-oxoisovalerate dehydrogenase E1 component: Pd630_LPD04416, Pd630_LPD07558.
* Links 3-Methyl-1-hydroxybutyl-ThPP + Enzyme N6-(lipoyl)lysine and Thiamin diphosphate + [Dihydrolipoyllysine-residue (2-methylpropanoyl)transferase] S-(3-methylbutanoyl)dihydrolipoyllysine. 3-Methyl-1-hydroxybutyl-ThPP + Enzyme N6-(lipoyl)lysine <=> [Dihydrolipoyllysine-residue (2-methylpropanoyl)transferase] S-(3-methylbutanoyl)dihydrolipoyllysine + Thiamin diphosphate (R07602, EC 1.2.4.4). Catalysed by 2-oxoisovalerate dehydrogenase E1 component subunit alpha: Pd630_LPD05715, Pd630_LPD07581, Pd630_LPD07699, Pd630_LPD16178; 2-oxoisovalerate dehydrogenase E1 component subunit beta: Pd630_LPD05716, Pd630_LPD07580, Pd630_LPD07698, Pd630_LPD16179; 2-oxoisovalerate dehydrogenase E1 component: Pd630_LPD04416, Pd630_LPD07558.
* Links Thiamin diphosphate + (S)-3-Methyl-2-oxopentanoic acid and 2-Methyl-1-hydroxybutyl-ThPP. (S)-3-Methyl-2-oxopentanoic acid + Thiamin diphosphate <=> 2-Methyl-1-hydroxybutyl-ThPP + CO2 (R07603, EC 1.2.4.4). Catalysed by 2-oxoisovalerate dehydrogenase E1 component subunit alpha: Pd630_LPD05715, Pd630_LPD07581, Pd630_LPD07699, Pd630_LPD16178; 2-oxoisovalerate dehydrogenase E1 component subunit beta: Pd630_LPD05716, Pd630_LPD07580, Pd630_LPD07698, Pd630_LPD16179; 2-oxoisovalerate dehydrogenase E1 component: Pd630_LPD04416, Pd630_LPD07558.
* Links 2-Methyl-1-hydroxybutyl-ThPP + Enzyme N6-(lipoyl)lysine and Thiamin diphosphate + [Dihydrolipoyllysine-residue (2-methylpropanoyl)transferase] S-(2-methylbutanoyl)dihydrolipoyllysine. 2-Methyl-1-hydroxybutyl-ThPP + Enzyme N6-(lipoyl)lysine <=> [Dihydrolipoyllysine-residue (2-methylpropanoyl)transferase] S-(2-methylbutanoyl)dihydrolipoyllysine + Thiamin diphosphate (R07604, EC 1.2.4.4). Catalysed by 2-oxoisovalerate dehydrogenase E1 component subunit alpha: Pd630_LPD05715, Pd630_LPD07581, Pd630_LPD07699, Pd630_LPD16178; 2-oxoisovalerate dehydrogenase E1 component subunit beta: Pd630_LPD05716, Pd630_LPD07580, Pd630_LPD07698, Pd630_LPD16179; 2-oxoisovalerate dehydrogenase E1 component: Pd630_LPD04416, Pd630_LPD07558.
* [Dihydrolipoyllysine-residue succinyltransferase] S-succinyldihydrolipoyllysine => Succinyl-CoA + Enzyme N6-(dihydrolipoyl)lysine. Succinyl-CoA + Enzyme N6-(dihydrolipoyl)lysine <=> CoA + [Dihydrolipoyllysine-residue succinyltransferase] S-succinyldihydrolipoyllysine (R02570, EC 2.3.1.61). Catalysed by multifunctional 2-oxoglutarate metabolism enzyme: Pd630_LPD02650.

[Compounds on the reference map, across all species]
CO2; Ammonia; Pyruvate; Acetyl-CoA; 2-Oxoglutarate; Glycine; Thiamin diphosphate; Succinyl-CoA; Tetrahydrofolate; 3-Methyl-2-oxobutanoic acid; 5,10-Methylenetetrahydrofolate; 4-Methyl-2-oxopentanoate; 2-Oxoadipate; Glutaryl-CoA; 2-Methylpropanoyl-CoA; (S)-3-Methyl-2-oxopentanoic acid; [Protein]-S8-aminomethyldihydrolipoyllysine; Octanoyl-CoA; Lipoylprotein; Dihydrolipoate; 3-Methylbutanoyl-CoA; Dihydrolipoylprotein; 2-(alpha-Hydroxyethyl)thiamine diphosphate; 3-Carboxy-1-hydroxypropyl-ThPP; Octanoyl-[acp]; [Dihydrolipoyllysine-residue succinyltransferase] S-glutaryldihydrolipoyllysine; Octanoic acid; Enzyme N6-(lipoyl)lysine; Enzyme N6-(dihydrolipoyl)lysine; 3-Methyl-1-hydroxybutyl-ThPP; [Dihydrolipoyllysine-residue (2-methylpropanoyl)transferase] S-(3-methylbutanoyl)dihydrolipoyllysine; 2-Methyl-1-hydroxypropyl-ThPP; [Dihydrolipoyllysine-residue (2-methylpropanoyl)transferase] S-(2-methylpropanoyl)dihydrolipoyllysine; 2-Methyl-1-hydroxybutyl-ThPP; [Dihydrolipoyllysine-residue (2-methylpropanoyl)transferase] S-(2-methylbutanoyl)dihydrolipoyllysine; (S)-2-Methylbutanoyl-CoA; Lipoyl-AMP; (R)-Lipoate; [Dihydrolipoyllysine-residue succinyltransferase] S-succinyldihydrolipoyllysine; [Dihydrolipoyllysine-residue acetyltransferase] S-acetyldihydrolipoyllysine; [Glycine cleavage system H]-N6-octanoyl-L-lysine; [Lipoyl-carrier protein E2]-N6-octanoyl-L-lysine; Dihydrolipoyl-AMP; 4-Carboxy-1-hydroxybutyryl-ThPP

[Modules complete in this genome]
* Glycine cleavage system (M00621)
* Pyruvate oxidation, pyruvate => acetyl-CoA (M00307)
* Lipoic acid biosynthesis, plants and bacteria, octanoyl-ACP => dihydrolipoyl-E2/H (M00881)

[Related pathways]
* Citrate cycle (TCA cycle); Fatty acid biosynthesis; Glycine, serine and threonine metabolism; Valine, leucine and isoleucine degradation; Lysine degradation; Pyruvate metabolism
